Phenylalanine metabolism in Dorea longicatena ERR1022309
Subsystem of AGORA2 Dorea longicatena ERR1022309, a genome-scale metabolic model of Dorea longicatena ERR1022309, version 2.01. It holds 10 reactions and 13 genes.

1. 3-deoxy-D-arabino-heptulosonate 7-phosphate synthetase (DDPA), EC 4.1.2.15
   D-Erythrose 4-phosphate + H2O + Phosphoenolpyruvate => 2-Dehydro-3-deoxy-D-arabino-heptonate 7-phosphate + phosphate  (cytosol)
   Genes: ERR1022309.contigs.RAST.CDS.1008 and unknown gene and ERR1022309.contigs.RAST.CDS.2079

2. 3-dehydroquinate synthase (DHQS), EC 4.2.3.4
   2-Dehydro-3-deoxy-D-arabino-heptonate 7-phosphate => 3-Dehydroquinate + phosphate  (cytosol)
   Genes: ERR1022309.contigs.RAST.CDS.2078

3. 3-dehydroquinate dehydratase, irreversible (DHQTi), EC 4.2.1.10
   3-Dehydroquinate => 3-Dehydroshikimate + H2O  (cytosol)
   Genes: ERR1022309.contigs.RAST.CDS.1455

4. shikimate dehydrogenase (SHK3Dr), EC 1.1.1.25
   3-Dehydroshikimate + H+ + NADPH <=> NADP+ + Shikimate  (cytosol)
   Genes: ERR1022309.contigs.RAST.CDS.1454 or ERR1022309.contigs.RAST.CDS.1458

5. shikimate kinase (SHKK), EC 2.7.1.71
   ATP + Shikimate => ADP + H+ + Shikimate 5-phosphate  (cytosol)
   Genes: ERR1022309.contigs.RAST.CDS.2119 or ERR1022309.contigs.RAST.CDS.1759

6. 3-phosphoshikimate 1-carboxyvinyltransferase (PSCVT), EC 2.5.1.19
   Phosphoenolpyruvate + Shikimate 5-phosphate <=> 5-O-(1-Carboxyvinyl)-3-phosphoshikimate + phosphate  (cytosol)
   Genes: ERR1022309.contigs.RAST.CDS.1896

7. chorismate synthase (CHORS), EC 4.2.3.5
   5-O-(1-Carboxyvinyl)-3-phosphoshikimate => chorismate + phosphate  (cytosol)
   Genes: ERR1022309.contigs.RAST.CDS.1478

8. L-arogenate:2-oxoglutarate aminotransferase (LARGNAT), EC 2.6.1.57
   L-Arogenate + Oxaloacetate <=> L-aspartate + Prephenate  (cytosol)
   Genes: ERR1022309.contigs.RAST.CDS.1005

9. prephenate dehydratase (PPNDH), EC 4.2.1.51
   H+ + Prephenate => CO2 + H2O + keto-phenylpyruvate  (cytosol)
   Genes: ERR1022309.contigs.RAST.CDS.1446

10. Phenylalanine Transaminase (PHETA1), EC 2.6.1.1, 2.6.1.42, 2.6.1.5, 2.6.1.57, 2.6.1.58, 2.6.1.9
   2-Oxoglutarate + L-phenylalanine <=> L-glutamate + keto-phenylpyruvate  (cytosol)
   Genes: ERR1022309.contigs.RAST.CDS.1005 or (unknown gene and ERR1022309.contigs.RAST.CDS.1006)

Genes: ERR1022309.contigs.RAST.CDS.1478, ERR1022309.contigs.RAST.CDS.1008, ERR1022309.contigs.RAST.CDS.2079, ERR1022309.contigs.RAST.CDS.2078, ERR1022309.contigs.RAST.CDS.1455, ERR1022309.contigs.RAST.CDS.1005, ERR1022309.contigs.RAST.CDS.1006, ERR1022309.contigs.RAST.CDS.1446, ERR1022309.contigs.RAST.CDS.1896, ERR1022309.contigs.RAST.CDS.1454, ERR1022309.contigs.RAST.CDS.1458, ERR1022309.contigs.RAST.CDS.2119, ERR1022309.contigs.RAST.CDS.1759